Organism: Cytobacillus oceanisediminis. Proteins placed by automatic annotation (unreviewed entries).

Sub-pathway: glutaryl-CoA from L-lysine
Step 6 of 6: dihydrolipoyllysine-residue succinyltransferase (EC 2.3.1.61). Genes: IQ19_02482 (A0A562JTE7)
  N(6)-[(R)-dihydrolipoyl]-L-lysyl-[protein] + succinyl-CoA = N(6)-[(R)-S(8)-succinyldihydrolipoyl]-L-lysyl-[protein] + CoA [RHEA:15213]

Pathway: L-lysine degradation via saccharopine pathway (amino-acid degradation) in Cytobacillus oceanisediminis.
